Trehalose biosynthesis in Rhizopus delemar RA 99-880

Class: Glycan biosynthesis. Proteins placed by automatic annotation (unreviewed entries).

Member: trehalose-phosphatase (EC 3.1.3.12). Genes: RO3G_09429 (I1C8D9)
  alpha,alpha-trehalose 6-phosphate + H2O = alpha,alpha-trehalose + phosphate [RHEA:23420]
